EMBL GEMs Acidithiobacillus caldus ATCC 51756: Threonine and Lysine Metabolism
Organism: Acidithiobacillus caldus ATCC 51756
12 reactions and 13 genes.
The model file names no subsystems; reactions are grouped by the subsystem or pathway that their identifiers have in BiGG, VMH, KEGG or MetaCyc, so a group may be only a fragment of its pathway.

1. Aspartate-semialdehyde dehydrogenase (ASAD), EC 1.2.1.11
   L-Aspartate 4-semialdehyde + NADP+ + Phosphate <=> 4-Phospho-L-aspartate + H+ + NADPH  (cytosol)
   Genes: WP_004873164.1

2. Aspartate kinase (ASPK), EC 2.7.2.4
   L-Aspartate + ATP <=> 4-Phospho-L-aspartate + ADP  (cytosol)
   Genes: WP_014003433.1

3. L-allo-threonine dehydrogenase (ATHRDHr), EC 1.1.1.381
   L-Allo-threonine + NADP+ <=> L-2-Amino-3-oxobutanoate + H+ + NADPH  (cytosol)
   Genes: WP_004869619.1 or WP_014002516.1

4. Dihydrodipicolinate synthase (DHDPS)
   L-Aspartate 4-semialdehyde + Pyruvate => 2,3-Dihydrodipicolinate + H+ + 2 H2O  (cytosol)
   Genes: WP_004873191.1

5. Dihydrodipicolinate reductase (NADPH) (DHDPRy), EC 1.3.1.26
   2,3-Dihydrodipicolinate + H+ + NADPH => NADP+ + 2,3,4,5-Tetrahydrodipicolinate  (cytosol)
   Genes: WP_038472278.1

6. Tetrahydrodipicolinate succinylase (THDPS), EC 2.3.1.117
   H2O + Succinyl-CoA + 2,3,4,5-Tetrahydrodipicolinate => CoA + N-Succinyl-2-L-amino-6-oxoheptanedioate  (cytosol)
   Genes: WP_004871662.1

7. Succinyldiaminopimelate transaminase (SDPTA), EC 2.6.1.17
   2-Oxoglutarate + N-Succinyl-LL-2,6-diaminoheptanedioate <=> L-Glutamate + N-Succinyl-2-L-amino-6-oxoheptanedioate  (cytosol)
   Genes: WP_014002831.1

8. Homoserine kinase (HSK), EC 2.7.1.39
   ATP + L-Homoserine => ADP + H+ + O-Phospho-L-homoserine  (cytosol)
   Genes: WP_004869236.1

9. Threonine synthase (THRS), EC 4.2.3.1
   H2O + O-Phospho-L-homoserine => Phosphate + L-Threonine  (cytosol)
   Genes: WP_004870364.1

10. Succinyl-diaminopimelate desuccinylase (SDPDS), EC 3.5.1.18
   H2O + N-Succinyl-LL-2,6-diaminoheptanedioate => LL-2,6-Diaminoheptanedioate + Succinate  (cytosol)
   Genes: WP_004871658.1

11. Diaminopimelate epimerase (DAPE), EC 5.1.1.7
   LL-2,6-Diaminoheptanedioate <=> Meso-2,6-Diaminoheptanedioate  (cytosol)
   Genes: WP_004870641.1

12. Diaminopimelate decarboxylase (DAPDC), EC 4.1.1.20
   Meso-2,6-Diaminoheptanedioate + H+ => CO2 + L-Lysine  (cytosol)
   Genes: WP_004869226.1

Genes: WP_004873164.1, WP_014003433.1, WP_004869619.1, WP_014002516.1, WP_004869226.1, WP_004870641.1, WP_038472278.1, WP_004873191.1, WP_004869236.1, WP_004871658.1, WP_014002831.1, WP_004871662.1, WP_004870364.1